A KEGG organism pathway
Organism: Psychrobacter raelei (Prokaryotes > Bacteria > other Gammaproteobacteria > Psychrobacter)
Projected from a reference pathway through KEGG orthologs, so not all of it need apply to this organism.
Only part of this genome's gene assignments is listed here.

[Reaction sequence 1]
1. 3-Phospho-D-glycerate => 3-Phosphonooxypyruvate. 3-Phospho-D-glycerate + NAD+ <=> 3-Phosphonooxypyruvate + NADH + H+ (R01513, EC 1.1.1.95). Catalysed by D-3-phosphoglycerate dehydrogenase / 2-oxoglutarate reductase: serA (MN210_03895).
2. 3-Phosphonooxypyruvate => O-Phospho-L-serine. O-Phospho-L-serine + 2-Oxoglutarate <=> 3-Phosphonooxypyruvate + L-Glutamate (R04173, EC 2.6.1.52). Catalysed by phosphoserine aminotransferase: serC (MN210_09215).
3. O-Phospho-L-serine => L-Serine. O-Phospho-L-serine + H2O <=> L-Serine + Orthophosphate (R00582, EC 3.1.3.3). Catalysed by phosphoserine phosphatase: serB (MN210_15015).

[Further reactions]
- Glycine => L-Serine. 5,10-Methylenetetrahydrofolate + Glycine + H2O <=> Tetrahydrofolate + L-Serine (R00945, EC 2.1.2.1). Catalysed by glycine hydroxymethyltransferase: glyA (MN210_14355).
- 2-Phospho-D-glycerate <=> Phosphoenolpyruvate. 2-Phospho-D-glycerate <=> Phosphoenolpyruvate + H2O (R00658, EC 4.2.1.11). Catalysed by enolase 1/2/3: eno (MN210_11335).
- Phosphoenolpyruvate => Oxaloacetate. Orthophosphate + Oxaloacetate <=> H2O + Phosphoenolpyruvate + CO2 (R00345, EC 4.1.1.31). Catalysed by phosphoenolpyruvate carboxylase: ppc (MN210_17830).
- Oxaloacetate => (S)-Malate. (S)-Malate + NAD+ <=> Oxaloacetate + NADH + H+ (R00342, EC 1.1.1.37). Catalysed by malate dehydrogenase: MN210_12915.
- Acetyl phosphate <=> Acetyl-CoA. Acetyl-CoA + Orthophosphate <=> CoA + Acetyl phosphate (R00230, EC 2.3.1.8). Catalysed by phosphate acetyltransferase: pta (MN210_02300).
- (2R)-3-Sulfolactate => 3-Sulfopyruvate. (2R)-3-Sulfolactate + NAD+ <=> 3-Sulfopyruvate + NADH + H+ (R07136, EC 1.1.1.37). Catalysed by malate dehydrogenase: MN210_12915.
- L-Serine => 5,10-Methylenetetrahydromethanopterin. L-Serine + 5,6,7,8-Tetrahydromethanopterin <=> 5,10-Methylenetetrahydromethanopterin + Glycine + H2O (R09099, EC 2.1.2.1). Catalysed by glycine hydroxymethyltransferase: glyA.
- 2-Phospho-D-glycerate <=> 3-Phospho-D-glycerate (R01518, EC 5.4.2.12). Catalysed by 2,3-bisphosphoglycerate-independent phosphoglycerate mutase: gpmI (MN210_09315).
- Pyruvate => Phosphoenolpyruvate. ATP + Pyruvate + H2O <=> AMP + Phosphoenolpyruvate + Orthophosphate (R00199, EC 2.7.9.2). Catalysed by pyruvate, water dikinase: ppsA (MN210_06415).
- S-Formylglutathione => Formate. S-Formylglutathione + H2O <=> Formate + Glutathione (R00527, EC 3.1.2.12). Catalysed by S-formylglutathione hydrolase: fghA (MN210_04040).
- Trimethylamine N-oxide => Trimethylamine. Trimethylamine + 2 Ferricytochrome c + H2O <=> Trimethylamine N-oxide + 2 Ferrocytochrome c + 2 H+ (R02560, EC 1.7.2.3). Catalysed by trimethylamine-N-oxide reductase (cytochrome c): torA (MN210_17615).

[Other genes on the map]
- torC (MN210_01480): pentaheme c-type cytochrome TorC [K03532]
- torD (MN210_01500): molecular chaperone TorD [K03533]

Name of this pathway: Methane metabolism - Psychrobacter raelei
KEGG pathway prae00680
Class: Metabolism > Energy metabolism

[Modules complete in this genome]
- Serine biosynthesis, glycerate-3P => serine (M00020)
